Protein neddylation in Rhabdornis inornatus

Class: Protein modification. Proteins placed by automatic annotation (unreviewed entries).

Other members. Genes: Uba3 (RHAINO_R09806, A0A7K9LH06), Nae1 (RHAINO_R08993, A0A7K9LNC7)
